L-cysteine biosynthesis in Algoriphagus iocasae

Class: Amino-acid biosynthesis. Proteins placed by automatic annotation (unreviewed entries).

Sub-pathway: L-cysteine from L-serine
Step 2 of 2: cysteine synthase (EC 2.5.1.47). Genes: FHS59_001554 (A0A841MNY2)
  O-acetyl-L-serine + hydrogen sulfide = L-cysteine + acetate [RHEA:14829]

Not placed at a step:
Other members. Genes: FHS59_001555 (A0A841MKC8)
